Organism: Synechocystis PCC 6803, genome GCF_000009725.1 (Cyanobacteriota); 16 of 17 orthologous groups of one pathway present.

- PsaA, Photosystem I reaction center subunit A1, PsaA (COG5701): SGL_RS06305 (WP_010872067.1, 751 aa)
- PsaB, Photosystem I reaction center subunit A2, PsaB (COG5702): SGL_RS06310 (WP_010872068.1, 731 aa)
- PsaC, Photosystem I reaction center iron-sulfur center subunit VII, PsaC (COG5703): SGL_RS12620 (WP_002764973.1, 81 aa)
- PsaD, Photosystem I reaction center subunit II, PsaD (COG5704): SGL_RS02435 (WP_010871317.1, 141 aa)
- PsaE, Photosystem I reaction center subunit IV, PsaE (COG5705): SGL_RS11240 (WP_010873003.1, 74 aa)
- PsaF, Photosystem I reaction center subunit III, PsaF (COG5706): SGL_RS09810 (WP_010872733.1, 165 aa)
- PsaI, Photosystem I reaction center subunit VIII, PsaI (COG5707): SGL_RS17825 (WP_010874255.1, 40 aa)
- PsaJ, Photosystem I reaction center subunit IX, PsaJ (COG5708): SGL_RS09805 (WP_010872732.1, 40 aa)
- PsaK, Photosystem I reaction center subunit X, PsaK (COG5709): SGL_RS02600 (WP_010871349.1, 86 aa), SGL_RS17240 (WP_014407161.1, 90 aa)
- PsaL, Photosystem I reaction center subunit XI, PsaL (COG5710): SGL_RS17820 (WP_010874254.1, 157 aa)
- PsaM, Photosystem I reaction center subunit XII, PsaM (COG5711): SGL_RS04090 (WP_010871633.1, 31 aa)
- Ycf4, Photosystem I assembly protein Ycf4 (COG5712): SGL_RS02560 (WP_010871342.1, 188 aa)
- Ycf3, Photosystem I assembly protein Ycf3, contains TPR repeats (COG5713): SGL_RS08275 (WP_223211354.1, 289 aa), SGL_RS09960 (WP_010872764.1, 173 aa), SGL_RS10165 (WP_010872799.1, 172 aa), SGL_RS16745 (WP_020861970.1, 990 aa)
- Ycf37, Photosystem I assembly protein Ycf37, contains TPR repeats (COG5714): SGL_RS08275 (WP_223211354.1, 289 aa), SGL_RS12695 (WP_010873278.1, 175 aa)
- Ycf33, Photosystem I auxiliary component Ycf33, involved in cyclic electron transport (COG5715): SGL_RS13150 (WP_010873367.1, 66 aa)
- LHCA5, Photosystem I light harvesting complex protein, LHCA5/LHCA6/HLI5/Ycf17 family (COG5743): SGL_RS05130 (WP_010871838.1, 70 aa), SGL_RS06470 (WP_010872099.1, 70 aa), SGL_RS15155 (WP_010873751.1, 387 aa), SGL_RS18765 (WP_010872233.1, 70 aa), SGL_RS19170 (WP_010871578.1, 57 aa)
Not found in this genome: PsaX (COG5745)

Pathway or system: Photosystem I.
